Pathway: Lysine degradation - Brettanomyces bruxellensis
KEGG pathway bbrx00310
Organism: Brettanomyces bruxellensis (Eukaryotes > Fungi > Ascomycetes > Pichiomycetes)
Projected from a reference pathway through KEGG orthologs, so not all of it need apply to this organism.
Class: Metabolism > Amino acid metabolism

Reactions
* 5-Oxopentanoate <=> Glutarate. 5-Oxopentanoate + NAD+ + H2O <=> Glutarate + NADH + H+ (R02401, EC 1.2.1.20). Catalysed by succinate-semialdehyde dehydrogenase / glutarate-semialdehyde dehydrogenase: BRETT_000357.
* Acetoacetyl-CoA => Acetyl-CoA. 2 Acetyl-CoA <=> CoA + Acetoacetyl-CoA (R00238, EC 2.3.1.9). Catalysed by acetyl-CoA C-acetyltransferase: BRETT_004651.
* [Dihydrolipoyllysine-residue succinyltransferase] S-glutaryldihydrolipoyllysine => Glutaryl-CoA. Glutaryl-CoA + Enzyme N6-(dihydrolipoyl)lysine <=> CoA + [Dihydrolipoyllysine-residue succinyltransferase] S-glutaryldihydrolipoyllysine (R02571, EC 2.3.1.61). Catalysed by 2-oxoglutarate dehydrogenase E2 component (dihydrolipoamide succinyltransferase): KGD2 (BRETT_002930).
* Enzyme N6-(dihydrolipoyl)lysine => Enzyme N6-(lipoyl)lysine. Enzyme N6-(dihydrolipoyl)lysine + NAD+ <=> Enzyme N6-(lipoyl)lysine + NADH + H+ (R07618, EC 1.8.1.4). Catalysed by dihydrolipoyl dehydrogenase: LPD1 (BRETT_004930).
* L-Lysine => N6-(L-1,3-Dicarboxypropyl)-L-lysine. N6-(L-1,3-Dicarboxypropyl)-L-lysine + NAD+ + H2O <=> L-Lysine + 2-Oxoglutarate + NADH + H+ (R00715, EC 1.5.1.7). Catalysed by saccharopine dehydrogenase (NAD+, L-lysine forming): LYS1 (BRETT_000252).
* N6-(L-1,3-Dicarboxypropyl)-L-lysine <=> L-2-Aminoadipate 6-semialdehyde. N6-(L-1,3-Dicarboxypropyl)-L-lysine + NADP+ + H2O <=> L-Glutamate + L-2-Aminoadipate 6-semialdehyde + NADPH + H+ (R02315, EC 1.5.1.10). Catalysed by saccharopine dehydrogenase (NADP+, L-glutamate forming): LYS9 (BRETT_003666).
* L-Pipecolate => (S)-2,3,4,5-Tetrahydropyridine-2-carboxylate. L-Pipecolate + Oxygen <=> (S)-2,3,4,5-Tetrahydropyridine-2-carboxylate + Hydrogen peroxide (R02204, EC 1.5.3.7). Catalysed by sarcosine oxidase / L-pipecolate oxidase: BRETT_005345, BRETT_001555, BRETT_003458, BRETT_004052, BRETT_004056, BRETT_004307.
* Protein lysine => Protein N6-methyl-L-lysine. Protein lysine + S-Adenosyl-L-methionine <=> Protein N6-methyl-L-lysine + S-Adenosyl-L-homocysteine (R03875, EC 2.1.1.354, 2.1.1.359, 2.1.1.360, 2.1.1.59). Catalysed by [histone H3]-lysine4 N-trimethyltransferase SETD1: BRETT_004481; [histone H3]-lysine79 N-trimethyltransferase: BRETT_005002; [cytochrome c]-lysine N-methyltransferase: BRETT_004710; [histone H3]-lysine36 N-trimethyltransferase: BRETT_001030.
* Protein N6-methyl-L-lysine => Protein N6,N6-dimethyl-L-lysine. S-Adenosyl-L-methionine + Protein N6-methyl-L-lysine <=> S-Adenosyl-L-homocysteine + Protein N6,N6-dimethyl-L-lysine (R04866, EC 2.1.1.354, 2.1.1.359, 2.1.1.360, 2.1.1.59). Catalysed by [histone H3]-lysine4 N-trimethyltransferase SETD1: BRETT_004481; [histone H3]-lysine79 N-trimethyltransferase: BRETT_005002; [cytochrome c]-lysine N-methyltransferase: BRETT_004710; [histone H3]-lysine36 N-trimethyltransferase: BRETT_001030.
* Protein N6,N6-dimethyl-L-lysine => Protein N6,N6,N6-trimethyl-L-lysine. S-Adenosyl-L-methionine + Protein N6,N6-dimethyl-L-lysine <=> S-Adenosyl-L-homocysteine + Protein N6,N6,N6-trimethyl-L-lysine (R04867, EC 2.1.1.354, 2.1.1.359, 2.1.1.360, 2.1.1.59). Catalysed by [histone H3]-lysine4 N-trimethyltransferase SETD1: BRETT_004481; [histone H3]-lysine79 N-trimethyltransferase: BRETT_005002; [cytochrome c]-lysine N-methyltransferase: BRETT_004710; [histone H3]-lysine36 N-trimethyltransferase: BRETT_001030.
* 4-Trimethylammoniobutanal => 4-Trimethylammoniobutanoate. 4-Trimethylammoniobutanal + NAD+ + H2O <=> 4-Trimethylammoniobutanoate + NADH + H+ (R03283, EC 1.2.1.3). Catalysed by aldehyde dehydrogenase (NAD+): BRETT_001445, ALD4 (BRETT_002172), BRETT_002328, BRETT_002997, BRETT_004021, BRETT_004546, BRETT_004850.
